# Thiamine metabolism - Candidatus Arsenophonus nilaparvatae HZAU 001
KEGG pathway aniv00730
Organism: Candidatus Arsenophonus nilaparvatae HZAU 001
Projected from a reference pathway through KEGG orthologs, so not all of it need apply to this organism.
Only part of this genome's gene assignments is listed here.
Class: Metabolism > Metabolism of cofactors and vitamins

## Reactions
- Thiamin monophosphate => Thiamin diphosphate. ATP + Thiamin monophosphate <=> ADP + Thiamin diphosphate (R00617, EC 2.7.4.16). Catalysed by thiamine-monophosphate kinase: thiL (WH390_08315).
